Organism: Phyllostachys edulis
Source: MapMan bin assignment (PLAZA 5.0)

Scaffolding component Sec13 (5):
PH02Gene37829, PH02Gene36965, PH02Gene17177, PH02Gene36126, PH02Gene21836

Scaffolding component Sec31 (2):
PH02Gene38226, PH02Gene25094

Sec23/24 cargo adaptor subcomplex (12):
PH02Gene01313, PH02Gene11505, PH02Gene14059, PH02Gene19268, PH02Gene22509, PH02Gene23498, PH02Gene28602, PH02Gene30197, PH02Gene32131, PH02Gene38014, PH02Gene38760, PH02Gene42951

MapMan bin: Vesicle trafficking > ER export trafficking > Coat protein II (COPII) coatomer machinery > coat protein complex
Identifier: 22.1.1.1
Parent bin: Vesicle trafficking > ER export trafficking > Coat protein II (COPII) coatomer machinery
Child terms with annotated genes: Vesicle trafficking > ER export trafficking > Coat protein II (COPII) coatomer machinery > coat protein complex > scaffolding component Sec13 (5); Vesicle trafficking > ER export trafficking > Coat protein II (COPII) coatomer machinery > coat protein complex > scaffolding component Sec31 (2); Vesicle trafficking > ER export trafficking > Coat protein II (COPII) coatomer machinery > coat protein complex > Sec23/24 cargo adaptor subcomplex (12)
